# Solute transport > channels > calcium-dependent anion channel (Ca-ClC)

Organism: Chenopodium quinoa
Source: MapMan bin assignment (PLAZA 5.0)

Genes assigned to this bin (1):
- LOC110699576 (anoctamin-like protein At1g73020)

Identifier: 24.3.14
Parent bin: Solute transport > channels
